Pathway: Lysine degradation - Chryseobacterium taihuense
KEGG pathway ctai00310
Organism: Chryseobacterium taihuense (Prokaryotes > Bacteria > Bacteroidota > Chryseobacterium)
Derived from the reference map by orthology, which does not show that the pathway is active here.
Only part of this genome's gene assignments is listed here.
Class: Metabolism > Amino acid metabolism

Reactions:
* 5-Oxopentanoate <=> Glutarate. 5-Oxopentanoate + NAD+ + H2O <=> Glutarate + NADH + H+ (R02401, EC 1.2.1.20). Catalysed by succinate-semialdehyde dehydrogenase / glutarate-semialdehyde dehydrogenase: sad (NCTC12078_02860).
* Glutaryl-CoA => Crotonoyl-CoA. Glutaryl-CoA + Electron-transferring flavoprotein <=> Crotonoyl-CoA + Reduced electron-transferring flavoprotein + CO2 (R02488, EC 1.3.8.6). Catalysed by glutaryl-CoA dehydrogenase: NCTC12078_00578, NCTC12078_02583.
* Acetoacetyl-CoA => Acetyl-CoA. 2 Acetyl-CoA <=> CoA + Acetoacetyl-CoA (R00238, EC 2.3.1.9). Catalysed by acetyl-CoA C-acetyltransferase: thlA (NCTC12078_00795).
* L-2-Aminoadipate 6-semialdehyde <=> L-2-Aminoadipate (R13037). Catalysed by L-aminoadipate-semialdehyde dehydrogenase: gabD (NCTC12078_00690).
* [Dihydrolipoyllysine-residue succinyltransferase] S-glutaryldihydrolipoyllysine => Glutaryl-CoA. Glutaryl-CoA + Enzyme N6-(dihydrolipoyl)lysine <=> CoA + [Dihydrolipoyllysine-residue succinyltransferase] S-glutaryldihydrolipoyllysine (R02571, EC 2.3.1.61). Catalysed by 2-oxoglutarate dehydrogenase E2 component (dihydrolipoamide succinyltransferase): sucB (NCTC12078_00955), pdhC_2 (NCTC12078_01099).
* Enzyme N6-(dihydrolipoyl)lysine => Enzyme N6-(lipoyl)lysine. Enzyme N6-(dihydrolipoyl)lysine + NAD+ <=> Enzyme N6-(lipoyl)lysine + NADH + H+ (R07618, EC 1.8.1.4). Catalysed by dihydrolipoyl dehydrogenase: NCTC12078_00224, pdhD (NCTC12078_00244), NCTC12078_02998.
* 4-Trimethylammoniobutanal => 4-Trimethylammoniobutanoate. 4-Trimethylammoniobutanal + NAD+ + H2O <=> 4-Trimethylammoniobutanoate + NADH + H+ (R03283, EC 1.2.1.3). Catalysed by aldehyde dehydrogenase (NAD+): calB (NCTC12078_00245).
